Organism: Marinobacter profundi. Proteins placed by automatic annotation (unreviewed entries).

Sub-pathway: isopentenyl diphosphate from 1-deoxy-D-xylulose 5-phosphate
Step 1 of 6: 1-deoxy-D-xylulose-5-phosphate reductoisomerase (EC 1.1.1.267). Genes: dxr (CLH61_05345, A0A2G1UPP7)
  2-C-methyl-D-erythritol 4-phosphate + NADP(+) = 1-deoxy-D-xylulose 5-phosphate + NADPH + H(+) [RHEA:13717]
Step 2 of 6: 2-C-methyl-D-erythritol 4-phosphate cytidylyltransferase (EC 2.7.7.60). Genes: ispD (CLH61_01160, A0A2G1UQE7)
  2-C-methyl-D-erythritol 4-phosphate + CTP + H(+) = 4-CDP-2-C-methyl-D-erythritol + diphosphate [RHEA:13429]
Step 3 of 6: 4-(cytidine 5'-diphospho)-2-C-methyl-D-erythritol kinase (EC 2.7.1.148). Genes: ispE (CLH61_11440, A0A2G1UKC5)
  4-CDP-2-C-methyl-D-erythritol + ATP = 4-CDP-2-C-methyl-D-erythritol 2-phosphate + ADP + H(+) [RHEA:18437]
Step 4 of 6: 2-C-methyl-D-erythritol 2,4-cyclodiphosphate synthase (EC 4.6.1.12). Genes: ispF (CLH61_01165, A0A2G1UQB4)
  4-CDP-2-C-methyl-D-erythritol 2-phosphate = 2-C-methyl-D-erythritol 2,4-cyclic diphosphate + CMP [RHEA:23864]
Step 5 of 6: (E)-4-hydroxy-3-methylbut-2-enyl-diphosphate synthase (flavodoxin) (EC 1.17.7.3). Genes: ispG (CLH61_02120, A0A2G1UQQ8)
  (2E)-4-hydroxy-3-methylbut-2-enyl diphosphate + oxidized [flavodoxin] + H2O + 2 H(+) = 2-C-methyl-D-erythritol 2,4-cyclic diphosphate + reduced [flavodoxin] [RHEA:43604]
Step 6 of 6: 4-hydroxy-3-methylbut-2-enyl diphosphate reductase (EC 1.17.7.4). Genes: ispH (CLH61_15390, A0A2G1UHE6)
  dimethylallyl diphosphate + 2 oxidized [2Fe-2S]-[ferredoxin] + H2O = (2E)-4-hydroxy-3-methylbut-2-enyl diphosphate + 2 reduced [2Fe-2S]-[ferredoxin] + 2 H(+) [RHEA:24825]
  isopentenyl diphosphate + 2 oxidized [2Fe-2S]-[ferredoxin] + H2O = (2E)-4-hydroxy-3-methylbut-2-enyl diphosphate + 2 reduced [2Fe-2S]-[ferredoxin] + 2 H(+) [RHEA:24488]

Pathway: isopentenyl diphosphate biosynthesis via DXP pathway (isoprenoid biosynthesis) in Marinobacter profundi.
